AGORA2 Enterococcus faecalis PC1 1: Vitamin B6 metabolism
Organism: Enterococcus faecalis PC1 1
7 reactions and 10 genes.

1. 4-Hydroxy-L-threonine synthase (4HTHRS), EC 4.2.3.1
   H2O + O-Phospho-4-hydroxy-L-threonine → 4-Hydroxy-L-threonine + phosphate  (cytosol)
   Genes: CUI_RS11980 or WP_002356733.1

2. 4-Hydroxy-L-threonine decarboxylase (HTHRDC)
   4-Hydroxy-L-threonine + H+ ⇌ 3-Aminopropane-1,2-diol + CO2  (cytosol)
   Genes: WP_002355939.1

3. Erythrose 4-phosphate dehydrogenase (E4PD), EC 1.2.1.72
   D-Erythrose 4-phosphate + H2O + NAD+ ⇌ 4-Phospho-D-erythronate + 2 H+ + NADH  (cytosol)
   Genes: 702448.3.1170.peg or 702448.3.1741.peg

4. Erythronate 4-phosphate (4per) dehydrogenase (PERD), EC 1.1.1.290
   4-Phospho-D-erythronate + NAD+ ⇌ H+ + NADH + 2-Oxo-3-hydroxy-4-phosphobutanoate  (cytosol)
   Genes: 702448.3.1463_4.peg or 702448.3.305_4.peg

5. Pyridoxamine Kinase (PYDAMK), EC 2.7.1.35
   ATP + Pyridoxamine → ADP + H+ + Pyridoxamine 5-phosphate  (cytosol)
   Genes: CUI_RS11975 or WP_002384228.1

6. Pyridoxal Kinase (PYDXK), EC 2.7.1.35
   ATP + Pyridoxal → ADP + H+ + Pyridoxal 5-phosphate  (cytosol)
   Genes: 702448.3.61_12.peg

7. Pyridoxine Kinase (PYDXNK), EC 2.7.1.35
   ATP + Pyridoxine → ADP + H+ + Pyridoxine 5-phosphate  (cytosol)
   Genes: CUI_RS11975 or WP_002384228.1